# Protein biosynthesis > ribosome biogenesis > rRNA biosynthesis > post-transcriptional rRNA modification > methylation > rRNA guanosine methyltransferase (RID2/Bud23/WBSCR22)

Organism: Carpinus fangiana
Source: MapMan bin assignment (PLAZA 5.0)

Genes assigned to this bin (3):
- Cfa005486
- Cfa013429
- Cfa026974

Identifier: 17.1.1.2.1.4
Parent bin: Protein biosynthesis > ribosome biogenesis > rRNA biosynthesis > post-transcriptional rRNA modification > methylation
